A KEGG organism pathway
Organism: Leopardus geoffroyi (Geoffroy's cat) (Eukaryotes > Animals > Mammals > Carnivora)
Genes are placed on KEGG's reference pathway by orthology. The organism may not use every step.

Reaction sequence 1:
Step 1: D-Mannose => D-Mannose 6-phosphate. ATP + D-Mannose <=> ADP + D-Mannose 6-phosphate (R01326, EC 2.7.1.1). Catalysed by hexokinase: HK1 (123576612), HKDC1 (123576613), HK2 (123581011), HK3 (123581445).
Step 2: D-Mannose 6-phosphate <=> D-Mannose 1-phosphate (R01818, EC 5.4.2.8). Catalysed by phosphomannomutase: PMM2 (123589041), PMM1 (123590797).
Step 3: D-Mannose 1-phosphate => GDP-mannose. GTP + D-Mannose 1-phosphate <=> Diphosphate + GDP-mannose (R00885, EC 2.7.7.13). Catalysed by mannose-1-phosphate guanylyltransferase: GMPPA (123599516), GMPPB (123607498).

Reaction sequence 2:
Step 1: GDP-mannose => GDP-4-dehydro-6-deoxy-D-mannose. GDP-mannose <=> GDP-4-dehydro-6-deoxy-D-mannose + H2O (R00888, EC 4.2.1.47). Catalysed by GDPmannose 4,6-dehydratase: GMDS (123608117).
Step 2: GDP-4-dehydro-6-deoxy-D-mannose => GDP-L-fucose. GDP-L-fucose + NADP+ <=> GDP-4-dehydro-6-deoxy-D-mannose + NADPH + H+ (R05692, EC 1.1.1.271). Catalysed by GDP-L-fucose synthase: GFUS (123586421).

Further reactions:
- D-Fructose 6-phosphate <=> D-Mannose 6-phosphate. D-Mannose 6-phosphate <=> D-Fructose 6-phosphate (R00772, EC 5.3.1.8). Catalysed by mannose-6-phosphate isomerase: MPI (123582702).
- D-Fructose => D-Fructose 6-phosphate. ATP + D-Fructose <=> ADP + D-Fructose 6-phosphate (R00760, EC 2.7.1.1). Catalysed by hexokinase: HK1, HKDC1, HK2, HK3.
- D-Fructose 6-phosphate => D-Fructose 1,6-bisphosphate. ATP + D-Fructose 6-phosphate <=> ADP + D-Fructose 1,6-bisphosphate (R00756, EC 2.7.1.11). Catalysed by 6-phosphofructokinase 1: PFKM (123590348), PFKP (123590870), PFKL (123610489).
- D-Fructose 1,6-bisphosphate => D-Fructose 6-phosphate. D-Fructose 1,6-bisphosphate + H2O <=> D-Fructose 6-phosphate + Orthophosphate (R00762, EC 3.1.3.11). Catalysed by fructose-1,6-bisphosphatase I: FBP1 (123592515), FBP2 (123592903).
- D-Fructose 1,6-bisphosphate <=> D-Glyceraldehyde 3-phosphate. D-Fructose 1,6-bisphosphate <=> Glycerone phosphate + D-Glyceraldehyde 3-phosphate (R01068, EC 4.1.2.13). Catalysed by fructose-bisphosphate aldolase, class I: ALDOA (123589432), ALDOB (123593710), ALDOC (123603256).
- D-Glyceraldehyde 3-phosphate <=> Glycerone phosphate (R01015, EC 5.3.1.1). Catalysed by triosephosphate isomerase (TIM): TPI1 (123590178).
- beta-D-Fructose 2,6-bisphosphate => D-Fructose 6-phosphate. beta-D-Fructose 2,6-bisphosphate + H2O <=> D-Fructose 6-phosphate + Orthophosphate (R00763, EC 3.1.3.46). Catalysed by 6-phosphofructo-2-kinase / fructose-2,6-biphosphatase 3: PFKFB3 (123591235); fructose-2,6-bisphosphatase: TIGAR (123591185); 6-phosphofructo-2-kinase / fructose-2,6-biphosphatase 1: PFKFB1 (123594106); 6-phosphofructo-2-kinase / fructose-2,6-biphosphatase 2: PFKFB2 (123587000); 6-phosphofructo-2-kinase / fructose-2,6-biphosphatase 4: PFKFB4 (123605635).
- D-Fructose => D-Fructose 1-phosphate. ATP + D-Fructose <=> ADP + D-Fructose 1-phosphate (R00866, EC 2.7.1.3). Catalysed by ketohexokinase: KHK (123581369).
- D-Fructose 1-phosphate <=> Glycerone phosphate + D-Glyceraldehyde (R02568, EC 4.1.2.13). Catalysed by fructose-bisphosphate aldolase, class I: ALDOA, ALDOB, ALDOC.
- D-Glyceraldehyde => D-Glyceraldehyde 3-phosphate. ATP + D-Glyceraldehyde <=> ADP + D-Glyceraldehyde 3-phosphate (R01059, EC 2.7.1.28). Catalysed by triose/dihydroxyacetone kinase / FAD-AMP lyase (cyclizing): TKFC (123601784).
- beta-D-Fructose 2,6-bisphosphate => beta-D-Fructose 6-phosphate. beta-D-Fructose 2,6-bisphosphate + H2O <=> beta-D-Fructose 6-phosphate + Orthophosphate (R02731, EC 3.1.3.46). Catalysed by 6-phosphofructo-2-kinase / fructose-2,6-biphosphatase 3: PFKFB3; fructose-2,6-bisphosphatase: TIGAR.
- D-Sorbitol <=> D-Fructose. D-Sorbitol + NAD+ <=> D-Fructose + NADH + H+ (R00875, EC 1.1.1.14). Catalysed by L-iditol 2-dehydrogenase: SORD (123583089).
- D-Sorbitol <=> alpha-D-Glucose. D-Sorbitol + NADP+ <=> alpha-D-Glucose + NADPH + H+ (R01787, EC 1.1.1.21). Catalysed by aldehyde reductase: AKR1B1 (123606900).
- L-Fucose 1-phosphate <=> GDP-L-fucose. GTP + L-Fucose 1-phosphate <=> Diphosphate + GDP-L-fucose (R01951, EC 2.7.7.30). Catalysed by fucose-1-phosphate guanylyltransferase: FPGT (123598071).
- L-Fucose => L-Fucono-1,5-lactone. L-Fucose + NAD+ <=> L-Fucono-1,5-lactone + NADH + H+ (R08926, EC 1.1.1.122). Catalysed by D-threo-aldose 1-dehydrogenase: HSD17B14 (123578080).
- L-Fuconate => 2-Dehydro-3-deoxy-L-fuconate. L-Fuconate <=> 2-Dehydro-3-deoxy-L-fuconate + H2O (R03688, EC 4.2.1.68). Catalysed by L-fuconate dehydratase: ENOSF1 (123587840).
- alpha-L-Fucopyranose <=> beta-L-Fucopyranose (R10764, EC 5.1.3.29). Catalysed by L-fucose mutarotase: FUOM (123577267).

Name of this pathway: Fructose and mannose metabolism - Leopardus geoffroyi (Geoffroy's cat)
KEGG pathway lgf00051
Class: Metabolism > Carbohydrate metabolism

Modules complete in this genome:
- GDP-L-Fuc biosynthesis, GDP-Man => GDP-L-Fuc (M01016)
- GDP-Man biosynthesis, Man => GDP-Man (M01015)
- GDP-Man biosynthesis, Fru-6P => GDP-Man (M01000)
